Organism: Neorhizobium galegae bv. orientalis HAMBI 540, genome GCF_000731315.1 (Alphaproteobacteria); 4 of 4 orthologous groups of one pathway present.

- SerA, Phosphoglycerate dehydrogenase (COG0111; EC 1.1.1.95): RG540_RS14690 (WP_038589265.1, 531 aa), RG540_RS21535 (WP_038592285.1, 316 aa), RG540_RS26685 (WP_041365004.1, 307 aa), RG540_RS31320 (WP_051909886.1, 338 aa)
- SerC, Phosphoserine aminotransferase (COG1932; EC 2.6.1.52): RG540_RS14695 (WP_038589268.1, 392 aa)
- SerB, Phosphoserine phosphatase (COG0560; EC 3.1.3.3): RG540_RS10495 (WP_038587461.1, 297 aa)
- GlyA, Glycine/serine hydroxymethyltransferase (COG0112; EC 2.1.2.1): RG540_RS05550 (WP_038585531.1, 429 aa)

Pathway or system: Serine biosynthesis.
